L-serine biosynthesis I

Organism: Calotropis gigantea
Source: CgiganteaCyc enzyme list, placed on PMN pathways by enzyme name (computationally predicted pathway/genome database)

Identifier: SERSYN-PWY
Pathway class: L-serine Biosynthesis
Linked pathways: 3-phospho-D-glycerate -> glycolysis I (from glucose 6-phosphate); L-serine -> L-tryptophan biosynthesis -> glycine biosynthesis I -> L-cysteine biosynthesis I; 3-phospho-D-glycerate -> Glycolysis
Evidence in the reference record: experimental

Summary (from the reference record of this pathway):
Serine biosynthesis in plants proceeds by two pathways, the so called phosphorylated pathway and the glycolate pathway. In the phosphorylated pathway (depicted here), serine is derived from 3-phosphoglycerate, an intermediate of glycolysis. This pathway also operates in bacteria, yeast, and animals. In the glycolate pathway, which is part of photorespiration (photorespiration), serine is derived from glycolate via glycine. The glycolate pathway dominates in the photosynthetic tissues. Most of the serine produced in this pathway continues with the photorespiration pathway and is returned to Calvin cycle via hydroxypyruvate and glycerate. The phosphorylated pathway is thought to contribute to serine biosynthesis in the dark and in non-photosynthetic tissues. Genes of the phosphorylated pathway are upregulated by high salinity, flood and cold. It indicates that the phosphorylated pathway is also important in supplying serine under environmental stresses.

Steps:
1. 3-phospho-D-glycerate + NAD+ <=> H+ + 3-phosphooxypyruvate + NADH (EC 1.1.1.95; PGLYCDEHYDROG-RXN)
   enzyme: D-3-phosphoglycerate dehydrogenase, encoded by CAL_G001638
2. L-glutamate + 3-phosphooxypyruvate <=> O-phospho-L-serine + 2-oxoglutarate (EC 2.6.1.52; PSERTRANSAM-RXN)
   enzyme: 3-phosphoserine aminotransferase, encoded by CAL_G007226
3. O-phospho-L-serine + H2O => L-serine + phosphate (EC 3.1.3.3; RXN0-5114; location: periplasm (sensu Gram-negative Bacteria), cytosol)
   no enzyme is linked to this step in the database

Genes (2): CAL_G001638, CAL_G007226
